A KEGG organism pathway
Organism: Nitratidesulfovibrio vulgaris Miyazaki F (Prokaryotes > Bacteria > Thermodesulfobacteriota > Nitratidesulfovibrio)
Projected from a reference pathway through KEGG orthologs, so not all of it need apply to this organism.

[Reactions]
* Nitrogen => Ammonia. 16 ATP + Nitrogen + 8 Reduced ferredoxin + 8 H+ + 16 H2O <=> 16 Orthophosphate + 16 ADP + 8 Oxidized ferredoxin + 2 Ammonia + Hydrogen (R05185, EC 1.18.6.1). Catalysed by nitrogenase molybdenum-iron protein alpha chain: DvMF_2616; nitrogenase iron protein NifH: DvMF_2613; nitrogenase molybdenum-iron protein beta chain: DvMF_2617.
* Nitrite => Ammonia. Ammonia + 2 H2O + 6 Ferricytochrome c <=> Nitrite + 6 Ferrocytochrome c + 6 H+ (R05712, EC 1.7.2.2). Catalysed by nitrite reductase (cytochrome c-552): Nitrite reductase (cytochrome (DvMF_1490), Nitrite reductase (cytochrome (DvMF_2385); cytochrome c nitrite reductase small subunit: DvMF_2386, DvMF_1491.
* Ammonia => L-Glutamine. ATP + L-Glutamate + Ammonia <=> ADP + Orthophosphate + L-Glutamine (R00253, EC 6.3.1.2). Catalysed by glutamine synthetase: DvMF_1590, DvMF_2099.
* L-Glutamate <=> Ammonia. L-Glutamate + NAD+ + H2O <=> 2-Oxoglutarate + Ammonia + NADH + H+ (R00243, EC 1.4.1.2). Catalysed by glutamate dehydrogenase: DvMF_1346.
* L-Glutamate <=> Ammonia. L-Glutamate + NADP+ + H2O <=> 2-Oxoglutarate + Ammonia + NADPH + H+ (R00248, EC 1.4.1.13). Catalysed by glutamate synthase (NADPH) large chain: DvMF_2388; glutamate synthase (NADPH) small chain: DvMF_0446, DvMF_0938.
* L-Glutamine => L-Glutamate. 2 L-Glutamate + NADP+ <=> L-Glutamine + 2-Oxoglutarate + NADPH + H+ (R00114, EC 1.4.1.13). Catalysed by glutamate synthase (NADPH) large chain: DvMF_2388; glutamate synthase (NADPH) small chain: DvMF_0446, DvMF_0938.
* CO2 => HCO3-. HCO3- + H+ <=> CO2 + H2O (R10092, EC 4.2.1.1). Catalysed by carbonic anhydrase: DvMF_0391, DvMF_2396.
* Hydroxylamine => Ammonia. Ammonia + NAD+ + H2O <=> Hydroxylamine + NADH + H+ (R00143, EC 1.7.99.1). Catalysed by hydroxylamine reductase: DvMF_0988.
* 2-Nitropropane => Nitrite. Ethylnitronate + Oxygen + Reduced FMN <=> Acetaldehyde + Nitrite + FMN + H2O (R00025, EC 1.13.12.16). Catalysed by nitronate monooxygenase: DvMF_0766.
* Formamide => Ammonia + Formate. Formamide + H2O <=> Formate + Ammonia (R00524, EC 3.5.1.49). Catalysed by formamidase: DvMF_1872.

This pathway is Nitrogen metabolism - Nitratidesulfovibrio vulgaris Miyazaki F.
KEGG pathway dvm00910
Class: Metabolism > Energy metabolism

[Modules complete in this genome]
* Nitrogen fixation, nitrogen => ammonia (M00175)
